Pathway: Vitamin B6 metabolism - Capnocytophaga gingivalis
KEGG pathway cgh00750
Organism: Capnocytophaga gingivalis (Prokaryotes > Bacteria > Bacteroidota > Capnocytophaga)
Derived from the reference map by orthology, which does not show that the pathway is active here.
Class: Metabolism > Metabolism of cofactors and vitamins

Reactions
2-Oxo-3-hydroxy-4-phosphobutanoate <=> O-Phospho-4-hydroxy-L-threonine. O-Phospho-4-hydroxy-L-threonine + 2-Oxoglutarate <=> 2-Oxo-3-hydroxy-4-phosphobutanoate + L-Glutamate (R05085, EC 2.6.1.52). Catalysed by phosphoserine aminotransferase: CGC50_01385.
3-Amino-2-oxopropyl phosphate => Pyridoxine phosphate. 3-Amino-2-oxopropyl phosphate + 1-Deoxy-D-xylulose 5-phosphate <=> Pyridoxine phosphate + Orthophosphate + 2 H2O (R05838, EC 2.6.99.2). Catalysed by pyridoxine 5-phosphate synthase: CGC50_04915.
Pyridoxine phosphate => Pyridoxal phosphate. Pyridoxine phosphate + Oxygen <=> Hydrogen peroxide + Pyridoxal phosphate (R00278, EC 1.4.3.5). Catalysed by pyridoxamine 5'-phosphate oxidase: pdxH (CGC50_00030).
O-Phospho-4-hydroxy-L-threonine => 4-Hydroxy-L-threonine. O-Phospho-4-hydroxy-L-threonine + H2O <=> 4-Hydroxy-L-threonine + Orthophosphate (R05086, EC 4.2.3.1). Catalysed by threonine synthase: CGC50_03485.
Pyridoxine <=> Pyridoxal. Pyridoxine + Oxygen <=> Pyridoxal + Hydrogen peroxide (R01711, EC 1.4.3.5). Catalysed by pyridoxamine 5'-phosphate oxidase: pdxH.
Pyridoxamine phosphate => Pyridoxal phosphate. Pyridoxamine phosphate + H2O + Oxygen <=> Pyridoxal phosphate + Ammonia + Hydrogen peroxide (R00277, EC 1.4.3.5). Catalysed by pyridoxamine 5'-phosphate oxidase: pdxH.
Pyridoxamine <=> Pyridoxal. Pyridoxamine + H2O + Oxygen <=> Pyridoxal + Ammonia + Hydrogen peroxide (R01710, EC 1.4.3.5). Catalysed by pyridoxamine 5'-phosphate oxidase: pdxH.
